Organism: Mus musculus (translated from human by orthology)
Evidence: text mining, prediction, high-throughput screens or automatic expansion of pathway diagrams; not curated as such by hand

Text-mined or predicted regulation:
1. Prkcb (Protein kinase C beta type) acts on [this gene product] [NetworKIN; PMID 17570479]
2. Prkdc (DNA-dependent protein kinase catalytic subunit) acts on [this gene product] [NetworKIN; PMID 17570479]
3. Zfpm1 (Zinc finger protein ZFPM1) induces transcription of [this gene product] [ExTRI; PMID 10926935, 12356738]
4. Etv6 (Transcription factor ETV6) represses transcription of [this gene product] [GEREDB; PMID 12739001]
5. Hoxb4 (Homeobox protein Hox-B4) induces transcription of [this gene product] [GEREDB; PMID 20599537]
6. Irf2 (Interferon regulatory factor 2) induces transcription of [this gene product] [GEREDB; PMID 19818776]
7. Mbd2 (Methyl-CpG-binding domain protein 2) induces transcription of [this gene product] [ExTRI; PMID 22952660]
8. Sp3 (Transcription factor Sp3) induces transcription of [this gene product] [ExTRI; PMID 9488704]
9. Tal1 (T-cell acute lymphocytic leukemia protein 1 homolog) induces transcription of [this gene product] [ENCODE-proximal, ExTRI, PAZAR, DoRothEA confidence D; PMID 22554697]
10. Transcription factors without a cited paper, each regulates transcription of [this gene product]: Cebpa, Ctcf, Fos, Hnf4a, Tfap2c [PAZAR, DoRothEA confidence D]; Gata2 [ENCODE-proximal]; Neurod1 [ReMap, DoRothEA confidence D]

Target: Itga2b
Identifier: Q9QUM0
Protein name: Integrin alpha-IIb